A KEGG organism pathway
Organism: Candidatus Steffania adelgidicola (Prokaryotes > Bacteria > other Gammaproteobacteria > Steffania)
The steps and any description are KEGG's general ones. This genome's genes are matched to them by orthology.
Only part of this genome's gene assignments is listed here.

Reactions:
* Phenylpyruvate <=> L-Phenylalanine. L-Phenylalanine + 2-Oxoglutarate <=> Phenylpyruvate + L-Glutamate (R00694, EC 2.6.1.57, 2.6.1.9). Catalysed by histidinol-phosphate aminotransferase: hisC (GFK82_00737); aromatic-amino-acid transaminase: tyrB (GFK82_00028).

This pathway is Phenylalanine metabolism - Candidatus Steffania adelgidicola.
KEGG pathway sade00360
Class: Metabolism > Amino acid metabolism
